A KEGG organism pathway
Organism: Alcaligenes ammonioxydans (Prokaryotes > Bacteria > Betaproteobacteria > Alcaligenes)
The steps and any description are KEGG's general ones. This genome's genes are matched to them by orthology.

Reactions
  3-Oxo-OPC8-CoA => OPC6-CoA. OPC6-CoA + Acetyl-CoA <=> CoA + 3-Oxo-OPC8-CoA (R07891, EC 2.3.1.16). Catalysed by acetyl-CoA acyltransferase: FE795_15880.
  3-Oxo-OPC6-CoA => OPC4-CoA. OPC4-CoA + Acetyl-CoA <=> CoA + 3-Oxo-OPC6-CoA (R07895, EC 2.3.1.16). Catalysed by acetyl-CoA acyltransferase: FE795_15880.
  3-Oxo-OPC4-CoA => (+)-7-Isojasmonic acid CoA. (+)-7-Isojasmonic acid CoA + Acetyl-CoA <=> CoA + 3-Oxo-OPC4-CoA (R07899, EC 2.3.1.16). Catalysed by acetyl-CoA acyltransferase: FE795_15880.

This pathway is alpha-Linolenic acid metabolism - Alcaligenes ammonioxydans.
KEGG pathway aamm00592
Class: Metabolism > Lipid metabolism
